NPR3
Organism: Equus caballus

Ligands in cell-cell communication lists:
- NPPA (Natriuretic peptides A): listed by ConnectomeDB2025; inferred from the human pair; PMID 11533490, 2169733
- NPPB: listed by ConnectomeDB2025; inferred from the human pair; PMID 11533490, 1309330, 7901875
- NPPC: listed by ConnectomeDB2025; inferred from the human pair; PMID 11533490, 1309330
- OSTN: listed by ConnectomeDB2025; inferred from the human pair; PMID 17951249
- VIP: listed by ConnectomeDB2025; inferred from the human pair; PMID 16723209